Organism: Methanobrevibacter filiformis. Proteins placed by automatic annotation (unreviewed entries).

Sub-pathway: 2-oxobutanoate from pyruvate
Step 1 of 3: (R)-citramalate synthase (EC 2.3.3.21). Genes: leuA_1 (MBFIL_10200, A0A166BKQ9)
  pyruvate + acetyl-CoA + H2O = (3R)-citramalate + CoA + H(+) [RHEA:19045]

Sub-pathway: L-isoleucine from 2-oxobutanoate
Step 1 of 4: acetolactate synthase (EC 2.2.1.6). Genes: ilvB_1 (MBFIL_02950, A0A166CW10), ilvH (MBFIL_02960, A0A166F0I6)
  2 pyruvate + H(+) = (2S)-2-acetolactate + CO2 [RHEA:25249]
Step 3 of 4: dihydroxy-acid dehydratase (EC 4.2.1.9). Genes: ilvD (MBFIL_08590, A0A166CFW1)
  (2R,3R)-2,3-dihydroxy-3-methylpentanoate = (S)-3-methyl-2-oxopentanoate + H2O [RHEA:27694]
  (2R)-2,3-dihydroxy-3-methylbutanoate = 3-methyl-2-oxobutanoate + H2O [RHEA:24809]
Step 4 of 4: branched-chain-amino-acid transaminase (EC 2.6.1.42). Genes: ilvE (MBFIL_11460, A0A166AUW5)
  L-leucine + 2-oxoglutarate = 4-methyl-2-oxopentanoate + L-glutamate [RHEA:18321]
  L-valine + 2-oxoglutarate = 3-methyl-2-oxobutanoate + L-glutamate [RHEA:24813]
  L-isoleucine + 2-oxoglutarate = (S)-3-methyl-2-oxopentanoate + L-glutamate [RHEA:24801]

Pathway: L-isoleucine biosynthesis (amino-acid biosynthesis) in Methanobrevibacter filiformis.
